L-phenylalanine degradation in Gemmatimonas phototrophica

Class: Amino-acid degradation. Proteins placed by automatic annotation (unreviewed entries).

Other members. Genes: GEMMAAP_02900 (A0A143BHI7)
